# Photosynthesis > photophosphorylation > chlororespiration > NADH dehydrogenase-like (NDH) complex > subcomplex A > component NdhM

Organism: Triticum dicoccoides
Source: MapMan bin assignment (PLAZA 5.0)

Genes assigned to this bin (2):
- LOC119355907 (NAD(P)H-quinone oxidoreductase subunit M, chloroplastic-like)
- TRIDC2BG058650

Identifier: 1.1.8.1.2.6
Parent bin: Photosynthesis > photophosphorylation > chlororespiration > NADH dehydrogenase-like (NDH) complex > subcomplex A
